Organism: Hathewaya histolytica NCTC503, genome GCF_901482605.1 (Clostridia); 5 of 10 orthologous groups of one pathway present.

- PorA, Pyruvate:ferredoxin oxidoreductase or related 2-oxoacid:ferredoxin oxidoreductase, alpha subunit (COG0674; EC 1.2.7.1): FGL08_RS05260 (WP_138209781.1, 1179 aa)
  2 oxidized [2Fe-2S]-[ferredoxin] + pyruvate + CoA = 2 reduced [2Fe-2S]-[ferredoxin] + acetyl-CoA + CO2 + H(+)
- PorB, Pyruvate:ferredoxin oxidoreductase or related 2-oxoacid:ferredoxin oxidoreductase, beta subunit (COG1013; EC 1.2.7.1): FGL08_RS05260 (WP_138209781.1, 1179 aa)
  2 oxidized [2Fe-2S]-[ferredoxin] + pyruvate + CoA = 2 reduced [2Fe-2S]-[ferredoxin] + acetyl-CoA + CO2 + H(+)
- PorG, Pyruvate:ferredoxin oxidoreductase or related 2-oxoacid:ferredoxin oxidoreductase, gamma subunit (COG1014; EC 1.2.7.1): FGL08_RS05260 (WP_138209781.1, 1179 aa)
  2 oxidized [2Fe-2S]-[ferredoxin] + pyruvate + CoA = 2 reduced [2Fe-2S]-[ferredoxin] + acetyl-CoA + CO2 + H(+)
- PorD, Pyruvate:ferredoxin oxidoreductase or related 2-oxoacid:ferredoxin oxidoreductase, delta subunit (COG1144; EC 1.2.7.1): FGL08_RS05260 (WP_138209781.1, 1179 aa)
  2 oxidized [2Fe-2S]-[ferredoxin] + pyruvate + CoA = 2 reduced [2Fe-2S]-[ferredoxin] + acetyl-CoA + CO2 + H(+)
- PflD, Pyruvate-formate lyase (COG1882; EC 2.3.1.54): FGL08_RS04060 (WP_138209559.1, 748 aa), FGL08_RS08825 (WP_138210438.1, 851 aa), FGL08_RS11255 (WP_138210881.1, 794 aa)
  formate + acetyl-CoA = pyruvate + CoA
Not found in this genome: AcoB (COG0022), AceF (COG0508), AcoA (COG1071), AceE (COG2609), PDC1 (COG3961)

Pathway or system: Pyruvate oxidation.
